1,2-propanediol degradation in Paenibacillus validus

Class: Polyol metabolism. Proteins placed by automatic annotation (unreviewed entries).

Member: phosphate propanoyltransferase (EC 2.3.1.222). Genes: pduL (GNP93_07100, A0A7X2Z9X9)
  propanoyl-CoA + phosphate = propanoyl phosphate + CoA [RHEA:28046]
